Serine biosynthesis in Marinomonas algicola SM1966

Genome GCF_014805825.1 (Gammaproteobacteria); 4 of 4 orthologous groups present.

- SerA, Phosphoglycerate dehydrogenase (COG0111; EC 1.1.1.95): IEZ33_RS09830 (WP_191603458.1, 381 aa), IEZ33_RS13575 (WP_191600572.1, 319 aa), IEZ33_RS15405 (WP_191600908.1, 317 aa), IEZ33_RS18390 (WP_191601438.1, 409 aa)
- SerC, Phosphoserine aminotransferase (COG1932; EC 2.6.1.52): IEZ33_RS12250 (WP_191600336.1, 359 aa)
- SerB, Phosphoserine phosphatase (COG0560; EC 3.1.3.3): IEZ33_RS04915 (WP_191602591.1, 306 aa), IEZ33_RS17620 (WP_191601306.1, 218 aa), IEZ33_RS18695 (WP_191601495.1, 217 aa)
- GlyA, Glycine/serine hydroxymethyltransferase (COG0112; EC 2.1.2.1): IEZ33_RS09845 (WP_191603461.1, 425 aa)
